CTP biosynthesis via de novo pathway in Salmonirosea aquatica

Class: Pyrimidine metabolism. Proteins placed by automatic annotation (unreviewed entries).

Sub-pathway: UDP from UMP (UMPK route)
Step 1 of 1: UMP kinase (EC 2.7.4.22). Genes: pyrH (GBK04_04060, A0A7C9B8C8)
  UMP + ATP = UDP + ADP [RHEA:24400]

Sub-pathway: CTP from UDP
Step 2 of 2: CTP synthase (glutamine hydrolyzing) (EC 6.3.4.2). Genes: pyrG (GBK04_27855, A0A7C9G039)
  UTP + L-glutamine + ATP + H2O = CTP + L-glutamate + ADP + phosphate + 2 H(+) [RHEA:26426]
  UTP + NH4(+) + ATP = CTP + ADP + phosphate + 2 H(+) [RHEA:16597]
  L-glutamine + H2O = L-glutamate + NH4(+) [RHEA:15889]
